L-leucine biosynthesis in Sediminicola luteus

Class: Amino-acid biosynthesis. Proteins placed by automatic annotation (unreviewed entries).

Sub-pathway: L-leucine from 3-methyl-2-oxobutanoate
Step 2 of 4: 3-isopropylmalate dehydratase (EC 4.2.1.33). Genes: leuC (B7P33_10530, A0A2A4G5K7), leuD (B7P33_10525, A0A2A4G7I1)
  (2R,3S)-3-isopropylmalate = (2S)-2-isopropylmalate [RHEA:32287]
Step 3 of 4: 3-isopropylmalate dehydrogenase (EC 1.1.1.85). Genes: leuB (B7P33_10520, A0A2A4G5K6)
  (2R,3S)-3-isopropylmalate + NAD(+) = 4-methyl-2-oxopentanoate + CO2 + NADH [RHEA:32271]
Step 4 of 4: branched-chain-amino-acid transaminase (EC 2.6.1.42). Genes: B7P33_08400 (A0A2A4G9F4)
  L-valine + 2-oxoglutarate = 3-methyl-2-oxobutanoate + L-glutamate [RHEA:24813]
  L-isoleucine + 2-oxoglutarate = (S)-3-methyl-2-oxopentanoate + L-glutamate [RHEA:24801]
  L-leucine + 2-oxoglutarate = 4-methyl-2-oxopentanoate + L-glutamate [RHEA:18321]
